# Pyruvate metabolism - Latilactobacillus parasakei 5-91
KEGG pathway lpae00620
Organism: Latilactobacillus parasakei 5-91
Derived from the reference map by orthology, which does not show that the pathway is active here.
Only part of this genome's gene assignments is listed here.
Class: Metabolism > Carbohydrate metabolism

Reactions:
- Enzyme N6-(dihydrolipoyl)lysine <=> Enzyme N6-(lipoyl)lysine. Enzyme N6-(dihydrolipoyl)lysine + NAD+ <=> Enzyme N6-(lipoyl)lysine + NADH + H+ (R07618, EC 1.8.1.4). Catalysed by dihydrolipoyl dehydrogenase: lpdA (ACPBEH_01015).
- Phosphoenolpyruvate => Pyruvate. ATP + Pyruvate <=> ADP + Phosphoenolpyruvate (R00200, EC 2.7.1.40). Catalysed by pyruvate kinase: pyk (ACPBEH_01270).
- Phosphoenolpyruvate => Pyruvate. Nucleoside triphosphate + Pyruvate <=> NDP + Phosphoenolpyruvate (R02320, EC 2.7.1.40). Catalysed by pyruvate kinase: pyk.
- Acetaldehyde <=> Acetyl-CoA. Acetaldehyde + CoA + NAD+ <=> Acetyl-CoA + NADH + H+ (R00228, EC 1.2.1.10). Catalysed by acetaldehyde dehydrogenase / alcohol dehydrogenase: adhE (ACPBEH_05650).
- Ethanol <=> Acetaldehyde. Ethanol + NAD+ <=> Acetaldehyde + NADH + H+ (R00754, EC 1.1.1.1). Catalysed by acetaldehyde dehydrogenase / alcohol dehydrogenase: adhE.
